# Bacterial secretion system - Cylindrospermopsis curvispora
KEGG pathway ccur03070
Organism: Cylindrospermopsis curvispora (Prokaryotes > Bacteria > Cyanobacteriota > Raphidiopsis)
Projected from a reference pathway through KEGG orthologs, so not all of it need apply to this organism.
Only part of this genome's gene assignments is listed here.
Class: Environmental Information Processing > Membrane transport

## Genes
- secA (IAR63_15705): preprotein translocase subunit SecA [K03070; EC 7.4.2.8]
- secD (IAR63_06380): preprotein translocase subunit SecD [K03072]
- secE (IAR63_07200): preprotein translocase subunit SecE [K03073]
- secF (IAR63_06375): preprotein translocase subunit SecF [K03074]
- secG (IAR63_00755): preprotein translocase subunit SecG [K03075]
- secY (IAR63_00825): preprotein translocase subunit SecY [K03076]
- ffh (IAR63_00645): signal recognition particle protein [K03106; EC 3.6.5.4]
- ftsY (IAR63_04160): fused signal recognition particle receptor [K03110]
- tatC (IAR63_12080): sec-independent protein translocase protein TatC [K03118]
- yidC (IAR63_00495): YidC/Oxa1 family membrane protein insertase [K03217]
